L-lysine biosynthesis via DAP pathway in Reichenbachiella agariperforans

Class: Amino-acid biosynthesis. Proteins placed by automatic annotation (unreviewed entries).

Sub-pathway: (S)-tetrahydrodipicolinate from L-aspartate
Step 1 of 4: aspartate kinase (EC 2.7.2.4). Genes: SAMN04488028_10220 (A0A1M6MZ73)
  L-aspartate + ATP = 4-phospho-L-aspartate + ADP [RHEA:23776]
Step 1 of 4: aspartate kinase (EC 2.7.2.4); homoserine dehydrogenase (EC 1.1.1.3). Genes: SAMN04488028_10429 (A0A1M6R3W1)
  L-aspartate + ATP = 4-phospho-L-aspartate + ADP [RHEA:23776]
  L-homoserine + NADP(+) = L-aspartate 4-semialdehyde + NADPH + H(+) [RHEA:15761]
  L-homoserine + NAD(+) = L-aspartate 4-semialdehyde + NADH + H(+) [RHEA:15757]
Step 2 of 4: aspartate-semialdehyde dehydrogenase (EC 1.2.1.11). Genes: asd (SAMN04488028_10666, A0A1M6TJ95)
  L-aspartate 4-semialdehyde + phosphate + NADP(+) = 4-phospho-L-aspartate + NADPH + H(+) [RHEA:24284]
Step 3 of 4: 4-hydroxy-tetrahydrodipicolinate synthase (EC 4.3.3.7). Genes: dapA (SAMN04488028_101503, A0A1M6KAI2)
  L-aspartate 4-semialdehyde + pyruvate = (2S,4S)-4-hydroxy-2,3,4,5-tetrahydrodipicolinate + H2O + H(+) [RHEA:34171]
Step 4 of 4: 4-hydroxy-tetrahydrodipicolinate reductase (EC 1.17.1.8). Genes: dapB (SAMN04488028_10172, A0A1M6J784)
  (S)-2,3,4,5-tetrahydrodipicolinate + NAD(+) + H2O = (2S,4S)-4-hydroxy-2,3,4,5-tetrahydrodipicolinate + NADH + H(+) [RHEA:35323]
  (S)-2,3,4,5-tetrahydrodipicolinate + NADP(+) + H2O = (2S,4S)-4-hydroxy-2,3,4,5-tetrahydrodipicolinate + NADPH + H(+) [RHEA:35331]

Sub-pathway: DL-2,6-diaminopimelate from LL-2,6-diaminopimelate
Step 1 of 1: diaminopimelate epimerase (EC 5.1.1.7). Genes: dapF (SAMN04488028_104335, A0A1M6RYJ1)
  (2S,6S)-2,6-diaminopimelate = meso-2,6-diaminopimelate [RHEA:15393]

Sub-pathway: L-lysine from DL-2,6-diaminopimelate
Step 1 of 1: diaminopimelate decarboxylase (EC 4.1.1.20). Genes: SAMN04488028_103149 (A0A1M6Q2X9), lysA (SAMN04488028_104170, A0A1M6RH11)
  meso-2,6-diaminopimelate + H(+) = L-lysine + CO2 [RHEA:15101]
